Organism: Conchiformibius steedae. Proteins placed by automatic annotation (unreviewed entries).

Sub-pathway: malonyl-CoA from acetyl-CoA
Step 1 of 1: biotin carboxylase (EC 6.3.4.14). Genes: accC (EII21_02365, A0A3P2AC91)
  N(6)-biotinyl-L-lysyl-[protein] + hydrogencarbonate + ATP = N(6)-carboxybiotinyl-L-lysyl-[protein] + ADP + phosphate + H(+) [RHEA:13501]
Step 1 of 1: acetyl-CoA carboxytransferase (EC 2.1.3.15). Genes: accD (EII21_03180, A0A3P2A6F6), accA (EII21_03075, A0A3P2A9L3)
  N(6)-carboxybiotinyl-L-lysyl-[protein] + acetyl-CoA = N(6)-biotinyl-L-lysyl-[protein] + malonyl-CoA [RHEA:54728]

Pathway: malonyl-CoA biosynthesis (lipid metabolism) in Conchiformibius steedae.
